MapMan bin: Cytoskeleton organisation > actin and tubulin folding > Prefoldin co-chaperone complex
Species: Salvia bowleyana
Database: MapMan bin assignment (PLAZA 5.0)
Identifier: 20.3.2
Parent bin: Cytoskeleton organisation > actin and tubulin folding
Child terms with annotated genes: Cytoskeleton organisation > actin and tubulin folding > Prefoldin co-chaperone complex > component PFD1 (1); Cytoskeleton organisation > actin and tubulin folding > Prefoldin co-chaperone complex > component PFD2 (1); Cytoskeleton organisation > actin and tubulin folding > Prefoldin co-chaperone complex > component PFD3 (1); Cytoskeleton organisation > actin and tubulin folding > Prefoldin co-chaperone complex > component PFD5 (2); Cytoskeleton organisation > actin and tubulin folding > Prefoldin co-chaperone complex > component PFD6 (1)

Cytoskeleton organisation > actin and tubulin folding > Prefoldin co-chaperone complex > component PFD1 (1):
SalBow3G3584

Cytoskeleton organisation > actin and tubulin folding > Prefoldin co-chaperone complex > component PFD2 (1):
SalBow3G1001

Cytoskeleton organisation > actin and tubulin folding > Prefoldin co-chaperone complex > component PFD3 (1):
SalBow5G2618

Cytoskeleton organisation > actin and tubulin folding > Prefoldin co-chaperone complex > component PFD5 (2):
- SalBow2G0865
- SalBow3G1738

Cytoskeleton organisation > actin and tubulin folding > Prefoldin co-chaperone complex > component PFD6 (1):
SalBow8G3614
